L-lysine degradation via saccharopine pathway in Sphingorhabdus rigui

Class: Amino-acid degradation. Proteins placed by automatic annotation (unreviewed entries).

Sub-pathway: glutaryl-CoA from L-lysine
Step 6 of 6: dihydrolipoyllysine-residue succinyltransferase (EC 2.3.1.61). Genes: GGR91_002332 (A0A840B249)
  N(6)-[(R)-dihydrolipoyl]-L-lysyl-[protein] + succinyl-CoA = N(6)-[(R)-S(8)-succinyldihydrolipoyl]-L-lysyl-[protein] + CoA [RHEA:15213]
